# KLHL35
Organism: Homo sapiens
Evidence: text mining, prediction, high-throughput screens or automatic expansion of pathway diagrams; not curated as such by hand
Identifier: Q6PF15
Protein name: Kelch-like protein 35

Text-mined or predicted regulation:
- Transcription factors without a cited paper, each regulates transcription of KLHL35: CTCF, EGR1, ESR1, ETS1, FOXA1, GATA3, HNF4A, TFAP2C [PAZAR, DoRothEA confidence D]; MBD2, MBD3 [ReMap, DoRothEA confidence D]; PRDM14 [HOCOMOCO, PAZAR, DoRothEA confidence C]